Organism: Acer truncatum
Source: MapMan bin assignment (PLAZA 5.0)

RRNA (39):
Atru.BG.223.p, Atru.chr1.1259, Atru.chr1.4156, Atru.chr1.4168, Atru.chr10.1764, Atru.chr11.1141, Atru.chr11.1170, Atru.chr11.1399, Atru.chr11.1948, Atru.chr11.2504, Atru.chr12.1182, Atru.chr12.1356, Atru.chr12.1677, Atru.chr12.838, Atru.chr13.2221, Atru.chr13.534, Atru.chr2.2727, Atru.chr2.3197, Atru.chr3.1855, Atru.chr3.739, Atru.chr4.2011, Atru.chr4.2923, Atru.chr5.1006, Atru.chr5.1462, Atru.chr5.1729,
Atru.chr5.2060, Atru.chr5.2062, Atru.chr5.2304, Atru.chr5.2579, Atru.chr5.606, Atru.chr6.1416, Atru.chr6.3049, Atru.chr6.7, Atru.chr7.1225, Atru.chr7.2364, Atru.chr8.2415, Atru.chr9.1089, Atru.chr9.2220, Atru.chr9.2369

Large ribosomal subunit (177):
Atru.chr6.1375, Atru.chr10.1590, Atru.chr1.818, Atru.chr2.3478, Atru.chr12.1305, Atru.chr8.148, Atru.chr8.1466, Atru.chr12.325, Atru.chr11.2590, Atru.chr9.1069, Atru.chr3.3243, Atru.chr3.3812, Atru.chr13.711, Atru.chr5.1585, Atru.chr13.2067, Atru.chr4.1509, Atru.chr6.1079, Atru.chr9.1287, Atru.chr5.1999, Atru.chr7.1521, Atru.chr7.322, Atru.chr6.1030, Atru.chr2.3464, Atru.chr4.274, Atru.chr3.3177,
Atru.chr12.2354, Atru.chr11.1085, Atru.chr1.122, Atru.chr12.1985, Atru.chr7.2631, Atru.chr12.653, Atru.chr1.3154, Atru.chr8.979, Atru.chr7.351, Atru.chr11.2105, Atru.chr3.3406, Atru.chr6.1606, Atru.chr5.739, Atru.chr4.2023, Atru.chr3.3098, Atru.chr12.213, Atru.chr12.911, Atru.chr11.2674, Atru.chr6.762, Atru.chr8.2130, Atru.chr8.461, Atru.chr10.1408, Atru.chr3.3626, Atru.chr10.2401, Atru.chr12.5,
Atru.chr13.1903, Atru.chr6.1855, Atru.chr3.2732, Atru.chr8.2074, Atru.chr8.1869, Atru.chr8.1541, Atru.chr3.3337, Atru.chr5.804, Atru.chr1.1521, Atru.chr9.2115, Atru.chr8.1597, Atru.chr10.2350, Atru.chr5.458, Atru.chr5.1088, Atru.chr1.1525, Atru.chr12.969, Atru.chr7.2169, Atru.chr7.1519, Atru.chr9.392, Atru.chr8.1178, Atru.chr3.51, Atru.chr5.1743, Atru.chr1.3314, Atru.chr3.139, Atru.chr6.2395,
Atru.chr2.3479, Atru.chr6.2764, Atru.chr2.3627, Atru.chr5.764, Atru.chr10.1463, Atru.chr2.2210, Atru.chr2.3621_Atru.chr2.3623, Atru.chr6.3494, Atru.chr11.1119, Atru.chr5.1820, Atru.chr7.931, Atru.chr11.564, Atru.chr2.102, Atru.chr6.2388, Atru.chr12.137, Atru.chr5.1018, Atru.chr7.321, Atru.chr3.3009, Atru.chr5.3493, Atru.chr4.1929, Atru.chr1.428, Atru.chr8.1798, Atru.chr2.3465, Atru.chr1.3816, Atru.chr3.2702,
Atru.chr1.637, Atru.chr13.545, Atru.chr5.1162, Atru.chr1.2704, Atru.chr12.679, Atru.chr4.2917, Atru.chr11.573, Atru.chr2.3741, Atru.chr5.1835, Atru.chr6.3111, Atru.chr7.1201, Atru.chr6.2053, Atru.chr4.3082, Atru.chr8.983, Atru.chr2.3736, Atru.chr10.1244, Atru.chr6.520, Atru.BG.199.p, Atru.chr1.865, Atru.chr4.1479, Atru.chr13.1666, Atru.chr8.1951, Atru.chr8.2276, Atru.chr10.1399_Atru.chr10.1401, Atru.chr8.1362,
Atru.chr6.2571, Atru.chr7.278, Atru.chr3.3804, Atru.chr11.1490, Atru.chr12.286, Atru.chr3.2386, Atru.chr3.3101, Atru.chr1.3813, Atru.chr11.1791, Atru.chr12.1678, Atru.chr1.646, Atru.chr2.2716, Atru.chr4.1712, Atru.chr10.1270, Atru.chr3.4032, Atru.chr11.125, Atru.chr12.575, Atru.chr9.2116, Atru.chr12.678, Atru.chr9.2254, Atru.chr4.2983, Atru.chr4.2286, Atru.chr3.3625, Atru.chr5.1124, Atru.chr5.1144,
Atru.chr1.1528, Atru.chr9.391, Atru.chr1.3311, Atru.chr10.2269, Atru.chr11.2664, Atru.chr6.1987, Atru.chr8.2546, Atru.chr5.3088, Atru.chr3.787, Atru.chr9.1823, Atru.chr8.1634, Atru.chr7.1220, Atru.chr8.1629, Atru.chr4.2880, Atru.chr1.3716, Atru.chr11.1086, Atru.chr12.652, Atru.chr12.2411, Atru.chr11.35, Atru.chr1.4129, Atru.chr11.1457, Atru.chr7.845, Atru.chr1.3626, Atru.chr5.901, Atru.chr9.2559,
Atru.chr12.542, Atru.chr10.1410

Small ribosomal subunit (122):
Atru.chr5.3050, Atru.chr5.293, Atru.chr6.1185, Atru.chr3.3234, Atru.chr13.2088, Atru.chr3.3247, Atru.chr2.2903, Atru.chr9.953, Atru.chr4.2408, Atru.chr1.1074, Atru.chr7.1672, Atru.chr13.359, Atru.chr5.295, Atru.chr9.2474, Atru.chr13.2008, Atru.chr10.1077, Atru.ctg97_1.29, Atru.chr8.1234, Atru.chr8.1415, Atru.chr11.1725, Atru.chr3.4139, Atru.chr2.315, Atru.chr8.1465, Atru.chr6.2714, Atru.chr1.352,
Atru.chr3.3690, Atru.chr12.1031, Atru.chr3.2871, Atru.chr3.3718, Atru.chr1.1687, Atru.chr11.2063, Atru.chr1.1993, Atru.chr2.25, Atru.chr9.410, Atru.chr6.1042, Atru.chr10.2252, Atru.chr4.869, Atru.chr12.814, Atru.chr3.3291, Atru.chr9.2279, Atru.chr12.1056, Atru.chr7.1860, Atru.chr5.2383, Atru.chr12.168, Atru.chr3.3827, Atru.chr1.2512, Atru.ctg752_3.78, Atru.chr3.3193, Atru.chr5.2474, Atru.chr9.2495,
Atru.chr3.583, Atru.chr4.633, Atru.chr5.1295, Atru.chr10.1254, Atru.chr5.3325, Atru.chr8.758, Atru.chr4.2232, Atru.chr7.1565, Atru.chr6.2875, Atru.chr8.1233, Atru.chr6.1452, Atru.chr3.2262, Atru.chr8.1220, Atru.chr5.1718, Atru.chr6.2161, Atru.chr8.1929, Atru.chr2.1284, Atru.chr2.2846, Atru.chr12.1028, Atru.chr7.1516, Atru.chr2.471, Atru.chr3.1359, Atru.chr8.138, Atru.chr1.4128, Atru.chr4.2833,
Atru.chr8.415, Atru.chr11.1453, Atru.chr13.849, Atru.chr3.2268, Atru.chr3.2809, Atru.chr2.3708, Atru.chr5.1578, Atru.chr8.2557, Atru.chr7.1563, Atru.chr5.1598, Atru.chr2.3874, Atru.chr1.3611, Atru.chr11.1483, Atru.chr13.1332, Atru.chr12.512, Atru.chr7.269, Atru.chr7.1011, Atru.chr13.89, Atru.chr2.2042, Atru.chr4.2518, Atru.chr7.60, Atru.chr7.1004, Atru.chr8.1447, Atru.chr8.1745, Atru.chr10.888,
Atru.chr4.2385, Atru.chr13.812, Atru.chr9.842, Atru.chr1.659, Atru.chr5.2651, Atru.chr12.639, Atru.BG.298.p, Atru.chr2.782, Atru.chr1.1536, Atru.chr1.650, Atru.chr5.3556, Atru.chr11.175, Atru.chr9.2127, Atru.chr5.914, Atru.chr13.1375, Atru.chr7.1527, Atru.chr1.904, Atru.BG.157.p, Atru.chr4.2467, Atru.chr2.2901, Atru.chr8.626, Atru.chr11.1824

MapMan bin: Protein biosynthesis > ribosome biogenesis
Identifier: 17.1
Parent bin: Protein biosynthesis
Child terms with annotated genes: Protein biosynthesis > ribosome biogenesis > rRNA biosynthesis (39); Protein biosynthesis > ribosome biogenesis > large ribosomal subunit (LSU) (177); Protein biosynthesis > ribosome biogenesis > small ribosomal subunit (SSU) (122)
